16S rRNA modification in Methylacidiphilum kamchatkense Kam1

Genome GCF_007475525.1 (Verrucomicrobiota); 7 of 16 orthologous groups present.

- RsmA, 16S rRNA A1518 and A1519 N6-dimethyltransferase RsmA/KsgA/DIM1 (COG0030; EC 2.1.1.182): kam1_RS08745 (WP_039720916.1, 271 aa)
  adenosine(1518)/adenosine(1519) in 16S rRNA + 4 S-adenosyl-L-methionine = N(6)-dimethyladenosine(1518)/N(6)-dimethyladenosine(1519) in 16S rRNA + 4 S-adenosyl-L-homocysteine + 4 H(+)
- RsmD, 16S rRNA G966 N2-methylase RsmD (COG0742; EC 2.1.1.171): kam1_RS03685 (WP_039721845.1, 182 aa)
  guanosine(966) in 16S rRNA + S-adenosyl-L-methionine = N(2)-methylguanosine(966) in 16S rRNA + S-adenosyl-L-homocysteine + H(+)
- RsmE, 16S rRNA U1498 N3-methylase RsmE (COG1385; EC 2.1.1.193): kam1_RS02265 (WP_039721288.1, 242 aa)
  uridine(1498) in 16S rRNA + S-adenosyl-L-methionine = N(3)-methyluridine(1498) in 16S rRNA + S-adenosyl-L-homocysteine + H(+)
- RmsH, 16S rRNA C1402 N4-methylase RsmH (COG0275; EC 2.1.1.199): kam1_RS06675 (WP_039720631.1, 319 aa)
  cytidine(1402) in 16S rRNA + S-adenosyl-L-methionine = N(4)-methylcytidine(1402) in 16S rRNA + S-adenosyl-L-homocysteine + H(+)
- RsmI, 16S rRNA C1402 (ribose-2'-O) methylase RsmI (COG0313; EC 2.1.1.198): kam1_RS08785 (WP_039720911.1, 253 aa)
  cytidine(1402) in 16S rRNA + S-adenosyl-L-methionine = 2'-O-methylcytidine(1402) in 16S rRNA + S-adenosyl-L-homocysteine + H(+)
- RsuA, 16S rRNA U516 or 23S rRNA U2605 pseudouridylate synthase RsuA (COG1187; EC 5.4.99.19): kam1_RS09885 (WP_235277232.1, 245 aa)
  uridine(516) in 16S rRNA = pseudouridine(516) in 16S rRNA
- YbeY, 16S rRNA maturation RNase YbeY (COG0319): kam1_RS08240 (WP_244946033.1, 115 aa)
Not found in this genome: RsmB (COG0144), RsmC (COG2813), RsmG (COG0357), RimM (COG0806), IMP4 (COG2136), Nop10 (COG2260), Tsr3 (COG2042), GAR1 (COG3277), RlmE (COG0293)
